A KEGG organism pathway
Organism: Sulfurimonas autotrophica (Prokaryotes > Bacteria > Campylobacterota > Sulfurimonas)
Genes are placed on KEGG's reference pathway by orthology. The organism may not use every step.

Reaction sequence 1
1) D-Glucose 1-phosphate => dTDP-glucose. dTTP + D-Glucose 1-phosphate <=> Diphosphate + dTDP-glucose (R02328, EC 2.7.7.24). Catalysed by glucose-1-phosphate thymidylyltransferase: Saut_0257.
2) dTDP-glucose => dTDP-4-oxo-6-deoxy-D-glucose. dTDP-glucose <=> dTDP-4-oxo-6-deoxy-D-glucose + H2O (R06513, EC 4.2.1.46). Catalysed by dTDP-glucose 4,6-dehydratase: Saut_0260.
3) dTDP-4-oxo-6-deoxy-D-glucose <=> dTDP-4-dehydro-beta-L-rhamnose (R06514, EC 5.1.3.13). Catalysed by dTDP-4-dehydrorhamnose 3,5-epimerase: Saut_0258.
4) dTDP-4-dehydro-beta-L-rhamnose => dTDP-L-rhamnose. dTDP-L-rhamnose + NADP+ <=> dTDP-4-dehydro-beta-L-rhamnose + NADPH + H+ (R02777, EC 1.1.1.133). Catalysed by dTDP-4-dehydrorhamnose reductase: Saut_1490, Saut_0259.

Name of this pathway: Polyketide sugar unit biosynthesis - Sulfurimonas autotrophica
KEGG pathway sua00523
Class: Metabolism > Metabolism of terpenoids and polyketides

Modules complete in this genome
* dTDP-L-Rha biosynthesis, Glc-1P => dTDP-L-Rha (M00793)
